# beta-Alanine metabolism - Komagataeibacter oboediens
KEGG pathway koi00410
Organism: Komagataeibacter oboediens (Prokaryotes > Bacteria > Alphaproteobacteria > Komagataeibacter)
Projected from a reference pathway through KEGG orthologs, so not all of it need apply to this organism.
Class: Metabolism > Metabolism of other amino acids

Pyrimidine degradation, uracil => beta-alanine, thymine => 3-aminoisobutanoate (module M00046, complete in this genome)
1. Uracil <=> 5,6-Dihydrouracil. 5,6-Dihydrouracil + NAD+ <=> Uracil + NADH + H+ (R00977, EC 1.3.1.1). Catalysed by dihydropyrimidine dehydrogenase (NAD+) subunit PreT: LV478_14065; dihydropyrimidine dehydrogenase (NAD+) subunit PreA: preA (LV478_14070).
2. 5,6-Dihydrouracil <=> 3-Ureidopropionate. 5,6-Dihydrouracil + H2O <=> 3-Ureidopropionate (R02269, EC 3.5.2.2). Catalysed by dihydropyrimidinase: LV478_09100, hydA (LV478_14050).
3. 3-Ureidopropionate <=> beta-Alanine. 3-Ureidopropionate + H2O <=> beta-Alanine + CO2 + Ammonia (R00905, EC 3.5.1.6). Catalysed by beta-ureidopropionase / N-carbamoyl-L-amino-acid hydrolase: LV478_10165, LV478_14075.
4. New starting compound: Thymine => (R)-5,6-Dihydrothymine. (R)-5,6-Dihydrothymine + NAD+ <=> Thymine + NADH + H+ (R11026, EC 1.3.1.1). Catalysed by dihydropyrimidine dehydrogenase (NAD+) subunit PreT: LV478_14065; dihydropyrimidine dehydrogenase (NAD+) subunit PreA: preA.
5. (R)-5,6-Dihydrothymine => (R)-3-Ureidoisobutyrate. (R)-5,6-Dihydrothymine + H2O <=> (R)-3-Ureidoisobutyrate (R03055, EC 3.5.2.2). Catalysed by dihydropyrimidinase: LV478_09100, hydA.
6. (R)-3-Ureidoisobutyrate => (R)-3-Amino-2-methylpropanoate. (R)-3-Ureidoisobutyrate + H2O <=> (R)-3-Amino-2-methylpropanoate + CO2 + Ammonia (R04666, EC 3.5.1.6). Catalysed by beta-ureidopropionase / N-carbamoyl-L-amino-acid hydrolase: LV478_10165, LV478_14075.

Further reactions
3-Oxopropanoate <=> beta-Alanine. L-Alanine + 3-Oxopropanoate <=> Pyruvate + beta-Alanine (R00907, EC 2.6.1.18). Catalysed by beta-alanine--pyruvate transaminase: LV478_11545.
beta-Alanine => Pantothenate. ATP + (R)-Pantoate + beta-Alanine <=> AMP + Diphosphate + Pantothenate (R02473, EC 6.3.2.1). Catalysed by pantoate--beta-alanine ligase: panC (LV478_04555).

Modules complete in this genome
Pyrimidine degradation, uracil => beta-alanine, thymine => 3-aminoisobutanoate (M00046)
